Pathway: Cornified envelope formation - Bidens hawaiensis
KEGG pathway bhw04382
Organism: Bidens hawaiensis (Eukaryotes > Plants > Eudicots > Daisy family)
Genes are placed on KEGG's reference pathway by orthology. The organism may not use every step.
Only part of this genome's gene assignments is listed here.
Class: Organismal Systems > Development and regeneration

Genes
143542944: serine/threonine-protein phosphatase PP2A catalytic subunit-like [K04382; EC 3.1.3.16]
143625107: serine/threonine-protein phosphatase PP2A-2 catalytic subunit-like [K04382; EC 3.1.3.16]
143630626: serine/threonine-protein phosphatase PP2A-2 catalytic subunit-like [K04382; EC 3.1.3.16]
143564541: serine/threonine protein phosphatase 2A regulatory subunit B''beta-like [K11583]
143591582: putative serine/threonine-protein phosphatase 2A regulatory subunit B'' subunit TON2 [K11583]
143610306: serine/threonine protein phosphatase 2A regulatory subunit B''beta-like [K11583]
143529143: serine/threonine protein phosphatase 2A 57 kDa regulatory subunit B' theta isoform-like [K11584]
143535110: serine/threonine protein phosphatase 2A 57 kDa regulatory subunit B' kappa isoform-like [K11584]
143544294: serine/threonine protein phosphatase 2A 57 kDa regulatory subunit B' theta isoform-like [K11584]
143544977: serine/threonine protein phosphatase 2A 59 kDa regulatory subunit B' eta isoform-like [K11584]
143560845: serine/threonine protein phosphatase 2A 57 kDa regulatory subunit B' theta isoform-like [K11584]
143570785: serine/threonine protein phosphatase 2A 57 kDa regulatory subunit B' beta isoform-like [K11584]
143571619: serine/threonine protein phosphatase 2A 59 kDa regulatory subunit B' gamma isoform-like [K11584]
143574607: serine/threonine protein phosphatase 2A 57 kDa regulatory subunit B' beta isoform-like [K11584]
143576032: serine/threonine protein phosphatase 2A 57 kDa regulatory subunit B' beta isoform-like [K11584]
143599742: serine/threonine protein phosphatase 2A 57 kDa regulatory subunit B' theta isoform-like [K11584]
143609689: serine/threonine protein phosphatase 2A 57 kDa regulatory subunit B' theta isoform-like [K11584]
143623790: serine/threonine protein phosphatase 2A 57 kDa regulatory subunit B' kappa isoform-like [K11584]
143628803: serine/threonine protein phosphatase 2A 57 kDa regulatory subunit B' theta isoform-like [K11584]
143631616: serine/threonine protein phosphatase 2A 57 kDa regulatory subunit B' theta isoform-like [K11584]
143634678: serine/threonine protein phosphatase 2A 57 kDa regulatory subunit B' kappa isoform-like [K11584]
143571938: uncharacterized protein LOC143571938 [K17108; EC 3.2.1.45]
